MapMan bin: RNA biosynthesis > RNA polymerase II-dependent transcription > transcription co-activation > TFIId complex
Species: Magnolia biondii
Database: MapMan bin assignment (PLAZA 5.0)
Identifier: 15.3.4.2
Parent bin: RNA biosynthesis > RNA polymerase II-dependent transcription > transcription co-activation
Child terms with annotated genes: RNA biosynthesis > RNA polymerase II-dependent transcription > transcription co-activation > TFIId complex > TATA-box-binding component (2); RNA biosynthesis > RNA polymerase II-dependent transcription > transcription co-activation > TFIId complex > component TAF4 (4); RNA biosynthesis > RNA polymerase II-dependent transcription > transcription co-activation > TFIId complex > component TAF7 (1); RNA biosynthesis > RNA polymerase II-dependent transcription > transcription co-activation > TFIId complex > component TAF8 (2); RNA biosynthesis > RNA polymerase II-dependent transcription > transcription co-activation > TFIId complex > component TAF11 (1); RNA biosynthesis > RNA polymerase II-dependent transcription > transcription co-activation > TFIId complex > component TAF14 (1)

RNA biosynthesis > RNA polymerase II-dependent transcription > transcription co-activation > TFIId complex > TATA-box-binding component (2):
MBI11_g05458_MAGBIO MBI11_g05457_MAGBIO

RNA biosynthesis > RNA polymerase II-dependent transcription > transcription co-activation > TFIId complex > component TAF4 (4):
MBI15_g43330_MAGBIO, MBI15_g46857_MAGBIO, MBI15_g06332_MAGBIO, MBI14_g43560_MAGBIO

RNA biosynthesis > RNA polymerase II-dependent transcription > transcription co-activation > TFIId complex > component TAF7 (1):
- MBI05_g32463_MAGBIO

RNA biosynthesis > RNA polymerase II-dependent transcription > transcription co-activation > TFIId complex > component TAF8 (2):
MBI05_g34366_MAGBIO, MBI19_g13320_MAGBIO

RNA biosynthesis > RNA polymerase II-dependent transcription > transcription co-activation > TFIId complex > component TAF11 (1):
MBI06_g30999_MAGBIO

RNA biosynthesis > RNA polymerase II-dependent transcription > transcription co-activation > TFIId complex > component TAF14 (1):
- MBI05_g12567_MAGBIO
